Organism: Sphingomonas rhizophila. Proteins placed by automatic annotation (unreviewed entries).

Sub-pathway: L-tryptophan from chorismate
Step 2 of 5: anthranilate phosphoribosyltransferase (EC 2.4.2.18). Genes: trpD (H9L12_12755, A0A7G9SB17)
  N-(5-phospho-beta-D-ribosyl)anthranilate + diphosphate = 5-phospho-alpha-D-ribose 1-diphosphate + anthranilate [RHEA:11768]
Step 4 of 5: indole-3-glycerol-phosphate synthase (EC 4.1.1.48); phosphoribosylanthranilate isomerase (EC 5.3.1.24). Genes: trpCF (H9L12_12760, A0A7G9SB18)
  1-(2-carboxyphenylamino)-1-deoxy-D-ribulose 5-phosphate + H(+) = (1S,2R)-1-C-(indol-3-yl)glycerol 3-phosphate + CO2 + H2O [RHEA:23476]
  N-(5-phospho-beta-D-ribosyl)anthranilate = 1-(2-carboxyphenylamino)-1-deoxy-D-ribulose 5-phosphate [RHEA:21540]
Step 5 of 5: tryptophan synthase (EC 4.2.1.20). Genes: trpA (H9L12_12770, A0A7G9SB19), trpB (H9L12_12765, A0A7G9SEP2)
  (1S,2R)-1-C-(indol-3-yl)glycerol 3-phosphate + L-serine = D-glyceraldehyde 3-phosphate + L-tryptophan + H2O [RHEA:10532]

Pathway: L-tryptophan biosynthesis (amino-acid biosynthesis) in Sphingomonas rhizophila.
